Organism: Streptococcus hillyeri. Proteins placed by automatic annotation (unreviewed entries).

Sub-pathway: L-histidine from 5-phospho-alpha-D-ribose 1-diphosphate
Step 8 of 9: histidinol-phosphatase (EC 3.1.3.15). Genes: EAF07_02060 (A0A3L9DY26)
  L-histidinol phosphate + H2O = L-histidinol + phosphate [RHEA:14465]

Pathway: L-histidine biosynthesis (amino-acid biosynthesis) in Streptococcus hillyeri.
